L-threonine biosynthesis in Aureimonas phyllosphaerae

Class: Amino-acid biosynthesis. Proteins placed by automatic annotation (unreviewed entries).

Sub-pathway: L-threonine from L-aspartate
Step 1 of 5: aspartate kinase (EC 2.7.2.4). Genes: GGR05_002111 (A0A7W6BQ08)
  L-aspartate + ATP = 4-phospho-L-aspartate + ADP [RHEA:23776]
Step 2 of 5: aspartate-semialdehyde dehydrogenase (EC 1.2.1.11). Genes: asd (GGR05_002253, A0A7W6BVY3)
  L-aspartate 4-semialdehyde + phosphate + NADP(+) = 4-phospho-L-aspartate + NADPH + H(+) [RHEA:24284]
Step 4 of 5: homoserine kinase (EC 2.7.1.39). Genes: thrB (GGR05_001158, A0A7W6BRL8)
  L-homoserine + ATP = O-phospho-L-homoserine + ADP + H(+) [RHEA:13985]
Step 5 of 5: threonine synthase (EC 4.2.3.1). Genes: GGR05_001165 (A0A7W6BYD7)
  O-phospho-L-homoserine + H2O = L-threonine + phosphate [RHEA:10840]

Not placed at a step:
Other members. Genes: GGR05_001413 (A0A7W6BS39)
